Organism: Halopseudomonas litoralis. Proteins placed by automatic annotation (unreviewed entries).

Member: dTDP-4-dehydrorhamnose reductase (EC 1.1.1.133). Genes: SAMN05216198_3781 (A0A1H1XY26)
  dTDP-beta-L-rhamnose + NADP(+) = dTDP-4-dehydro-beta-L-rhamnose + NADPH + H(+) [RHEA:21796]

Pathway: dTDP-L-rhamnose biosynthesis (carbohydrate biosynthesis) in Halopseudomonas litoralis.
